L-cysteine biosynthesis in Christiangramia fulva

Class: Amino-acid biosynthesis. Proteins placed by automatic annotation (unreviewed entries).

Sub-pathway: L-cysteine from L-serine
Step 2 of 2: cysteine synthase (EC 2.5.1.47). Genes: cysM (C7S20_14155, A0A2R3Z7Y3)
  O-acetyl-L-serine + hydrogen sulfide = L-cysteine + acetate [RHEA:14829]
